A KEGG organism pathway
Organism: Streptomyces griseus (Prokaryotes > Bacteria > Actinomycetota > Streptomyces)
Derived from the reference map by orthology, which does not show that the pathway is active here.

Genes:
* SGR_4295: putative ligase [K01934; EC 6.3.3.2]
* SGR_2047: putative serine hydroxymethyltransferase [K00600; EC 2.1.2.1]
* SGR_2172: putative serine hydroxymethyltransferase [K00600; EC 2.1.2.1]
* SGR_2593: putative glycine/serine hydroxymethyltransferase [K00600; EC 2.1.2.1]
* SGR_1576: putative homocysteine S-methyltransferase [K00547; EC 2.1.1.10]
* SGR_5847: putative 5-methyltetrahydrofolate:homocysteine S-methyltransferase [K00548; EC 2.1.1.13]

The pathway described above: Folate transport and metabolism - Streptomyces griseus
KEGG pathway sgr04981
Class: Organismal Systems > Digestive system
